DTTP biosynthesis in Niallia endozanthoxylica

Class: Pyrimidine metabolism. Proteins placed by automatic annotation (unreviewed entries).

Member: thymidylate synthase (EC 2.1.1.45). Genes: thyA (F4V44_17035, A0A5J5HPC5)
  dUMP + (6R)-5,10-methylene-5,6,7,8-tetrahydrofolate = 7,8-dihydrofolate + dTMP [RHEA:12104]
